Pantothenate/CoA biosynthesis in Georhizobium profundi WS11

Genome GCF_003952725.1 (Alphaproteobacteria); 6 of 13 orthologous groups present.

- PanE, Ketopantoate reductase (COG1893; EC 1.1.1.169): D5400_RS06795 (WP_126012877.1, 366 aa)
  (R)-pantoate + NADP(+) = 2-dehydropantoate + NADPH + H(+)
- PanC, Pantothenate synthetase (pantoate--beta-alanine ligase, AMP-forming) (COG0414; EC 6.3.2.1): D5400_RS20970 (WP_126012482.1, 281 aa)
  (R)-pantoate + beta-alanine + ATP = (R)-pantothenate + AMP + diphosphate + H(+)
- CoaA, Pantothenate kinase (COG1072; EC 2.7.1.33): D5400_RS02485 (WP_126007342.1, 330 aa), D5400_RS05080 (WP_126008299.1, 207 aa)
  (R)-pantothenate + ATP = (R)-4'-phosphopantothenate + ADP + H(+)
- CoaBC, Phosphopantothenoylcysteine synthetase (COG0452; EC 4.1.1.36;EC 6.3.2.5): D5400_RS20990 (WP_126012491.1, 402 aa)
  N-[(R)-4-phosphopantothenoyl]-L-cysteine + H(+) = (R)-4'-phosphopantetheine + CO2; (R)-4'-phosphopantothenate + L-cysteine + CTP = N-[(R)-4-phosphopantothenoyl]-L-cysteine + CMP + diphosphate + H(+)
- CoaD, Phosphopantetheine adenylyltransferase (COG0669; EC 2.7.7.3): D5400_RS13045 (WP_126010408.1, 168 aa)
  (R)-4'-phosphopantetheine + ATP + H(+) = 3'-dephospho-CoA + diphosphate
- CoaE, Dephospho-CoA kinase (COG0237; EC 2.7.1.24): D5400_RS02570 (WP_126007376.1, 197 aa)
  3'-dephospho-CoA + ATP = ADP + CoA + H(+)
Not found in this genome: PanB (COG0413), PanD (COG0853), GadA (COG0076), aPPS (COG1701), PanK (COG5146), PoK (COG1829), CAB4 (COG1019)
